Organism: Papilio machaon. Proteins placed by automatic annotation (unreviewed entries).

Sub-pathway: S-adenosylmethioninamine from S-adenosyl-L-methionine
Step 1 of 1: adenosylmethionine decarboxylase (EC 4.1.1.50). Genes: RR48_00962 (A0A0N1PHF0), RR48_10492 (A0A194R5A8), RR48_10491 (A0A194RAH4)
  S-adenosyl-L-methionine + H(+) = S-adenosyl 3-(methylsulfanyl)propylamine + CO2 [RHEA:15981]

Pathway: S-adenosylmethioninamine biosynthesis (amine and polyamine biosynthesis) in Papilio machaon.
